Pathway: Other glycan degradation - Pyrenophora teres
KEGG pathway pte00511
Organism: Pyrenophora teres (Eukaryotes > Fungi > Ascomycetes > Dothideomycetes)
The steps and any description are KEGG's general ones. This genome's genes are matched to them by orthology.
Class: Metabolism > Glycan biosynthesis and metabolism

[Genes]
* PTT_08007: hypothetical protein [K01190; EC 3.2.1.23]
* PTT_07490: hypothetical protein [K01191; EC 3.2.1.24]
* PTT_10177: hypothetical protein [K01192; EC 3.2.1.25]
* PTT_10178: hypothetical protein [K01192; EC 3.2.1.25]
* PTT_06822: hypothetical protein [K01201; EC 3.2.1.45]
* PTT_13548: hypothetical protein [K01206; EC 3.2.1.51]
* PTT_17987: hypothetical protein [K01206; EC 3.2.1.51]
* PTT_00362: hypothetical protein [K12373; EC 3.2.1.52]
* PTT_07246: hypothetical protein [K12373; EC 3.2.1.52]
* PTT_10257: hypothetical protein [K12373; EC 3.2.1.52]
* PTT_07143: hypothetical protein [K15923; EC 3.2.1.51]
